# Fatty acid degradation - Yersinia aldovae
KEGG pathway yal00071
Organism: Yersinia aldovae (Prokaryotes > Bacteria > Enterobacteria > Yersinia)
Projected from a reference pathway through KEGG orthologs, so not all of it need apply to this organism.
Class: Metabolism > Lipid metabolism

## beta-Oxidation (module M00087, complete in this genome)
1. Palmitoyl-CoA => trans-Hexadec-2-enoyl-CoA. Palmitoyl-CoA + FAD <=> trans-Hexadec-2-enoyl-CoA + FADH2 (R01279, EC 1.3.99.-). Catalysed by acyl-CoA dehydrogenase: AT01_1535.
2. trans-Hexadec-2-enoyl-CoA <=> (S)-3-Hydroxyhexadecanoyl-CoA. (S)-3-Hydroxyhexadecanoyl-CoA <=> trans-Hexadec-2-enoyl-CoA + H2O (R04738, EC 4.2.1.17). Catalysed by 3-hydroxyacyl-CoA dehydrogenase / enoyl-CoA hydratase / 3-hydroxybutyryl-CoA epimerase: fadJ (AT01_1238); 3-hydroxyacyl-CoA dehydrogenase / enoyl-CoA hydratase / 3-hydroxybutyryl-CoA epimerase / enoyl-CoA isomerase: fadB (AT01_2202).
3. (S)-3-Hydroxyhexadecanoyl-CoA <=> 3-Oxopalmitoyl-CoA. (S)-3-Hydroxyhexadecanoyl-CoA + NAD+ <=> 3-Oxopalmitoyl-CoA + NADH + H+ (R04737, EC 1.1.1.35). Catalysed by 3-hydroxyacyl-CoA dehydrogenase / enoyl-CoA hydratase / 3-hydroxybutyryl-CoA epimerase: fadJ; 3-hydroxyacyl-CoA dehydrogenase / enoyl-CoA hydratase / 3-hydroxybutyryl-CoA epimerase / enoyl-CoA isomerase: fadB.
4. 3-Oxopalmitoyl-CoA <=> Tetradecanoyl-CoA + Acetyl-CoA. Tetradecanoyl-CoA + Acetyl-CoA <=> CoA + 3-Oxopalmitoyl-CoA (R03991, EC 2.3.1.16). Catalysed by acetyl-CoA acyltransferase: fadI (AT01_1239), fadA (AT01_2203).
5. Tetradecanoyl-CoA => trans-Tetradec-2-enoyl-CoA. Tetradecanoyl-CoA + FAD <=> trans-Tetradec-2-enoyl-CoA + FADH2 (R03990, EC 1.3.99.-). Catalysed by acyl-CoA dehydrogenase: AT01_1535.
6. trans-Tetradec-2-enoyl-CoA <=> (S)-3-Hydroxytetradecanoyl-CoA. (S)-3-Hydroxytetradecanoyl-CoA <=> trans-Tetradec-2-enoyl-CoA + H2O (R04740, EC 4.2.1.17). Catalysed by 3-hydroxyacyl-CoA dehydrogenase / enoyl-CoA hydratase / 3-hydroxybutyryl-CoA epimerase: fadJ; 3-hydroxyacyl-CoA dehydrogenase / enoyl-CoA hydratase / 3-hydroxybutyryl-CoA epimerase / enoyl-CoA isomerase: fadB.
7. (S)-3-Hydroxytetradecanoyl-CoA <=> 3-Oxotetradecanoyl-CoA. (S)-3-Hydroxytetradecanoyl-CoA + NAD+ <=> 3-Oxotetradecanoyl-CoA + NADH (R04739, EC 1.1.1.35). Catalysed by 3-hydroxyacyl-CoA dehydrogenase / enoyl-CoA hydratase / 3-hydroxybutyryl-CoA epimerase: fadJ; 3-hydroxyacyl-CoA dehydrogenase / enoyl-CoA hydratase / 3-hydroxybutyryl-CoA epimerase / enoyl-CoA isomerase: fadB.
8. 3-Oxotetradecanoyl-CoA <=> Lauroyl-CoA + Acetyl-CoA. Lauroyl-CoA + Acetyl-CoA <=> CoA + 3-Oxotetradecanoyl-CoA (R03858, EC 2.3.1.16). Catalysed by acetyl-CoA acyltransferase: fadI, fadA.
9. Lauroyl-CoA => 2-trans-Dodecenoyl-CoA. Lauroyl-CoA + FAD <=> 2-trans-Dodecenoyl-CoA + FADH2 (R03857, EC 1.3.99.-). Catalysed by acyl-CoA dehydrogenase: AT01_1535.
10. 2-trans-Dodecenoyl-CoA <=> (S)-3-Hydroxydodecanoyl-CoA. (S)-3-Hydroxydodecanoyl-CoA <=> 2-trans-Dodecenoyl-CoA + H2O (R04170, EC 4.2.1.17). Catalysed by 3-hydroxyacyl-CoA dehydrogenase / enoyl-CoA hydratase / 3-hydroxybutyryl-CoA epimerase: fadJ; 3-hydroxyacyl-CoA dehydrogenase / enoyl-CoA hydratase / 3-hydroxybutyryl-CoA epimerase / enoyl-CoA isomerase: fadB.
11. (S)-3-Hydroxydodecanoyl-CoA <=> 3-Oxododecanoyl-CoA. (S)-3-Hydroxydodecanoyl-CoA + NAD+ <=> 3-Oxododecanoyl-CoA + NADH + H+ (R04741, EC 1.1.1.35). Catalysed by 3-hydroxyacyl-CoA dehydrogenase / enoyl-CoA hydratase / 3-hydroxybutyryl-CoA epimerase: fadJ; 3-hydroxyacyl-CoA dehydrogenase / enoyl-CoA hydratase / 3-hydroxybutyryl-CoA epimerase / enoyl-CoA isomerase: fadB.
12. 3-Oxododecanoyl-CoA <=> Decanoyl-CoA + Acetyl-CoA. Decanoyl-CoA + Acetyl-CoA <=> CoA + 3-Oxododecanoyl-CoA (R04742, EC 2.3.1.16). Catalysed by acetyl-CoA acyltransferase: fadI, fadA.
13. Decanoyl-CoA => trans-Dec-2-enoyl-CoA. Decanoyl-CoA + FAD <=> trans-Dec-2-enoyl-CoA + FADH2 (R04754, EC 1.3.99.-). Catalysed by acyl-CoA dehydrogenase: AT01_1535.
14. trans-Dec-2-enoyl-CoA <=> (S)-Hydroxydecanoyl-CoA. (S)-Hydroxydecanoyl-CoA <=> trans-Dec-2-enoyl-CoA + H2O (R04744, EC 4.2.1.17). Catalysed by 3-hydroxyacyl-CoA dehydrogenase / enoyl-CoA hydratase / 3-hydroxybutyryl-CoA epimerase: fadJ; 3-hydroxyacyl-CoA dehydrogenase / enoyl-CoA hydratase / 3-hydroxybutyryl-CoA epimerase / enoyl-CoA isomerase: fadB.
15. (S)-Hydroxydecanoyl-CoA <=> 3-Oxodecanoyl-CoA. Reaction R04743. No gene is listed for this step.
16. 3-Oxodecanoyl-CoA <=> Octanoyl-CoA + Acetyl-CoA. Octanoyl-CoA + Acetyl-CoA <=> CoA + 3-Oxodecanoyl-CoA (R03778, EC 2.3.1.16). Catalysed by acetyl-CoA acyltransferase: fadI, fadA.
17. Octanoyl-CoA => trans-Oct-2-enoyl-CoA. Octanoyl-CoA + FAD <=> trans-Oct-2-enoyl-CoA + FADH2 (R03777, EC 1.3.99.-). Catalysed by acyl-CoA dehydrogenase: AT01_1535.
18. trans-Oct-2-enoyl-CoA <=> (S)-3-Hydroxyoctanoyl-CoA. (S)-3-Hydroxyoctanoyl-CoA <=> trans-Oct-2-enoyl-CoA + H2O (R04746, EC 4.2.1.17). Catalysed by 3-hydroxyacyl-CoA dehydrogenase / enoyl-CoA hydratase / 3-hydroxybutyryl-CoA epimerase: fadJ; 3-hydroxyacyl-CoA dehydrogenase / enoyl-CoA hydratase / 3-hydroxybutyryl-CoA epimerase / enoyl-CoA isomerase: fadB.
19. (S)-3-Hydroxyoctanoyl-CoA <=> 3-Oxooctanoyl-CoA. (S)-3-Hydroxyoctanoyl-CoA + NAD+ <=> 3-Oxooctanoyl-CoA + NADH + H+ (R04745, EC 1.1.1.35). Catalysed by 3-hydroxyacyl-CoA dehydrogenase / enoyl-CoA hydratase / 3-hydroxybutyryl-CoA epimerase: fadJ; 3-hydroxyacyl-CoA dehydrogenase / enoyl-CoA hydratase / 3-hydroxybutyryl-CoA epimerase / enoyl-CoA isomerase: fadB.
20. 3-Oxooctanoyl-CoA <=> Hexanoyl-CoA + Acetyl-CoA. Hexanoyl-CoA + Acetyl-CoA <=> CoA + 3-Oxooctanoyl-CoA (R04747, EC 2.3.1.16). Catalysed by acetyl-CoA acyltransferase: fadI, fadA.
21. Hexanoyl-CoA => trans-Hex-2-enoyl-CoA. Hexanoyl-CoA + FAD <=> trans-Hex-2-enoyl-CoA + FADH2 (R04751, EC 1.3.99.-). Catalysed by acyl-CoA dehydrogenase: AT01_1535.
22. trans-Hex-2-enoyl-CoA <=> (S)-Hydroxyhexanoyl-CoA. (S)-Hydroxyhexanoyl-CoA <=> trans-Hex-2-enoyl-CoA + H2O (R04749, EC 4.2.1.17). Catalysed by 3-hydroxyacyl-CoA dehydrogenase / enoyl-CoA hydratase / 3-hydroxybutyryl-CoA epimerase: fadJ; 3-hydroxyacyl-CoA dehydrogenase / enoyl-CoA hydratase / 3-hydroxybutyryl-CoA epimerase / enoyl-CoA isomerase: fadB.
23. (S)-Hydroxyhexanoyl-CoA <=> 3-Oxohexanoyl-CoA. (S)-Hydroxyhexanoyl-CoA + NAD+ <=> 3-Oxohexanoyl-CoA + NADH + H+ (R04748, EC 1.1.1.35). Catalysed by 3-hydroxyacyl-CoA dehydrogenase / enoyl-CoA hydratase / 3-hydroxybutyryl-CoA epimerase: fadJ; 3-hydroxyacyl-CoA dehydrogenase / enoyl-CoA hydratase / 3-hydroxybutyryl-CoA epimerase / enoyl-CoA isomerase: fadB.
24. 3-Oxohexanoyl-CoA <=> Butanoyl-CoA + Acetyl-CoA. Acetyl-CoA + Butanoyl-CoA <=> CoA + 3-Oxohexanoyl-CoA (R01177, EC 2.3.1.16). Catalysed by acetyl-CoA acyltransferase: fadI, fadA.
25. Butanoyl-CoA => Crotonoyl-CoA. Butanoyl-CoA + FAD <=> FADH2 + Crotonoyl-CoA (R01175, EC 1.3.99.-). Catalysed by acyl-CoA dehydrogenase: AT01_1535.
26. Crotonoyl-CoA <=> (S)-3-Hydroxybutanoyl-CoA. (S)-3-Hydroxybutanoyl-CoA <=> Crotonoyl-CoA + H2O (R03026, EC 4.2.1.17). Catalysed by 3-hydroxyacyl-CoA dehydrogenase / enoyl-CoA hydratase / 3-hydroxybutyryl-CoA epimerase: fadJ; 3-hydroxyacyl-CoA dehydrogenase / enoyl-CoA hydratase / 3-hydroxybutyryl-CoA epimerase / enoyl-CoA isomerase: fadB.
27. (S)-3-Hydroxybutanoyl-CoA <=> Acetoacetyl-CoA. (S)-3-Hydroxybutanoyl-CoA + NAD+ <=> Acetoacetyl-CoA + NADH + H+ (R01975, EC 1.1.1.35). Catalysed by 3-hydroxyacyl-CoA dehydrogenase / enoyl-CoA hydratase / 3-hydroxybutyryl-CoA epimerase: fadJ; 3-hydroxyacyl-CoA dehydrogenase / enoyl-CoA hydratase / 3-hydroxybutyryl-CoA epimerase / enoyl-CoA isomerase: fadB.
28. Acetoacetyl-CoA <=> Acetyl-CoA. 2 Acetyl-CoA <=> CoA + Acetoacetyl-CoA (R00238, EC 2.3.1.16). Catalysed by acetyl-CoA acyltransferase: fadI, fadA.

## Further reactions
  Hexadecanoic acid <=> Palmitoyl-CoA. ATP + Hexadecanoic acid + CoA <=> AMP + Palmitoyl-CoA + Diphosphate (R01280, EC 6.2.1.3). Catalysed by long-chain-fatty-acid---CoA ligase: AT01_3185, AT01_570.
  (S)-3-Hydroxybutanoyl-CoA <=> (R)-3-Hydroxybutanoyl-CoA (R03276, EC 5.1.2.3). Catalysed by 3-hydroxyacyl-CoA dehydrogenase / enoyl-CoA hydratase / 3-hydroxybutyryl-CoA epimerase: fadJ; 3-hydroxyacyl-CoA dehydrogenase / enoyl-CoA hydratase / 3-hydroxybutyryl-CoA epimerase / enoyl-CoA isomerase: fadB.
  Acyl-carrier protein + Long-chain fatty acid <=> Long-chain acyl-[acyl-carrier protein]. ATP + Long-chain fatty acid + Acyl-carrier protein <=> AMP + Diphosphate + Long-chain acyl-[acyl-carrier protein] (R01406, EC 6.2.1.20). Catalysed by acyl-[acyl-carrier-protein]-phospholipid O-acyltransferase / long-chain-fatty-acid--[acyl-carrier-protein] ligase: AT01_1649.
  cis,cis-3,6-Dodecadienoyl-CoA <=> trans,cis-Lauro-2,6-dienoyl-CoA (R04756, EC 5.3.3.8). Catalysed by 3-hydroxyacyl-CoA dehydrogenase / enoyl-CoA hydratase / 3-hydroxybutyryl-CoA epimerase / enoyl-CoA isomerase: fadB.
  Primary alcohol <=> Aldehyde. Primary alcohol + NAD+ <=> Aldehyde + NADH + H+ (R00623, EC 1.1.1.1). Catalysed by S-(hydroxymethyl)glutathione dehydrogenase / alcohol dehydrogenase: AT01_3930; acetaldehyde dehydrogenase / alcohol dehydrogenase: adhE (AT01_522); alcohol dehydrogenase: fucO (AT01_3101).

## Compounds on the reference map, across all species
CoA; Acetyl-CoA; Aldehyde; Butanoyl-CoA; Palmitoyl-CoA; Fatty acid; Primary alcohol; Acyl-carrier protein; Hexadecanoic acid; Acetoacetyl-CoA; Reduced rubredoxin; Oxidized rubredoxin; Glutarate; Hexadecanal; Glutaryl-CoA; Long-chain fatty acid; 1-Hexadecanol; Crotonoyl-CoA; (S)-3-Hydroxybutanoyl-CoA; Alkane; Lauroyl-CoA; Octanoyl-CoA; Tetradecanoyl-CoA; L-Palmitoylcarnitine; 2-trans-Dodecenoyl-CoA; omega-Hydroxy fatty acid; (R)-3-Hydroxybutanoyl-CoA; alpha-Hydroxy fatty acid; (S)-3-Hydroxyhexadecanoyl-CoA; 3-Oxopalmitoyl-CoA; (S)-3-Hydroxytetradecanoyl-CoA; 3-Oxotetradecanoyl-CoA; (S)-3-Hydroxydodecanoyl-CoA; 3-Oxododecanoyl-CoA; (S)-Hydroxydecanoyl-CoA; 3-Oxodecanoyl-CoA; (S)-3-Hydroxyoctanoyl-CoA; 3-Oxooctanoyl-CoA; (S)-Hydroxyhexanoyl-CoA; 3-Oxohexanoyl-CoA; Hexanoyl-CoA; trans-Hex-2-enoyl-CoA; trans-Hexadec-2-enoyl-CoA; trans-Tetradec-2-enoyl-CoA; Decanoyl-CoA; trans-Dec-2-enoyl-CoA; trans-Oct-2-enoyl-CoA; trans,cis-Lauro-2,6-dienoyl-CoA; cis,cis-3,6-Dodecadienoyl-CoA; Long-chain acyl-[acyl-carrier protein]

## Modules complete in this genome
  beta-Oxidation, acyl-CoA synthesis (M00086)
  beta-Oxidation (M00087)

## Related pathways
  Citrate cycle (TCA cycle); Fatty acid biosynthesis; Glycerolipid metabolism; Glyoxylate and dicarboxylate metabolism; Butanoate metabolism
